# Protein translocation > chloroplast > thylakoid membrane Tat translocation system > component Tha4

Organism: Populus trichocarpa
Source: MapMan bin assignment (PLAZA 5.0)

Genes assigned to this bin (2):
- LOC18098968 (sec-independent protein translocase protein TATA, chloroplastic)
- LOC7474607 (sec-independent protein translocase protein TATA, chloroplastic)

Identifier: 23.1.6.2
Parent bin: Protein translocation > chloroplast > thylakoid membrane Tat translocation system
